Organism: Lotus japonicus
Source: MapMan bin assignment (MapMan store resource 543)

Subgroup 1 (5):
lotjagi6g1v0179800 lotjagi3g1v0261200 lotjagi1g1v0337700 lotjagi3g1v0261100 lotjagi6g1v0113000

MapMan bin: Lipid metabolism > glycerolipid metabolism > glycerolipid degradation > phospholipase activities > phospholipase C activities
Identifier: 5.2.10.2.3
Parent bin: Lipid metabolism > glycerolipid metabolism > glycerolipid degradation > phospholipase activities
Child terms with annotated genes: Lipid metabolism > glycerolipid metabolism > glycerolipid degradation > phospholipase activities > phospholipase C activities > phospholipase C (nPLC) (5)
